L-phenylalanine biosynthesis in Anaeromicropila herbilytica

Class: Amino-acid biosynthesis. Proteins placed by automatic annotation (unreviewed entries).

Sub-pathway: phenylpyruvate from prephenate
Step 1 of 1: prephenate dehydratase (EC 4.2.1.51); chorismate mutase (EC 5.4.99.5). Genes: pheA (bsdtb5_16000, A0A7R7EKD8)
  prephenate + H(+) = 3-phenylpyruvate + CO2 + H2O [RHEA:21648]
  chorismate = prephenate [RHEA:13897]
